A KEGG organism pathway
Organism: Kaistia sp. 32K (Prokaryotes > Bacteria > Alphaproteobacteria > Kaistia)
The steps and any description are KEGG's general ones. This genome's genes are matched to them by orthology.

Reactions
2-Hydroxycyclohexane-1-carbonyl-CoA => 2-Oxocyclohexane-1-carbonyl-CoA. 2-Hydroxycyclohexane-1-carbonyl-CoA + NAD+ <=> 2-Oxocyclohexane-1-carbonyl-CoA + NADH + H+ (R05582, EC 1.1.1.-). Catalysed by 2-hydroxycyclohexanecarboxyl-CoA dehydrogenase: K32_00190.
2-Oxo-2,3-dihydrofuran-5-acetate => 3-Oxoadipate. 2-Oxo-2,3-dihydrofuran-5-acetate + H2O <=> 3-Oxoadipate (R02991, EC 3.1.1.24). Catalysed by 3-oxoadipate enol-lactonase: pcaD (K32_28970).
Cyclohexane-1-carboxylate => trans-4-Hydroxycyclohexanecarboxylate. Cyclohexane-1-carboxylate + 2 Reduced ferredoxin + Oxygen + 2 H+ <=> trans-4-Hydroxycyclohexanecarboxylate + 2 Oxidized ferredoxin + H2O (R13327, EC 1.14.15.40). Catalysed by 3-phenylpropionate/trans-cinnamate dioxygenase ferredoxin reductase component: K32_31030, K32_31550; ferredoxin, 2Fe-2S: fdx (K32_04380), K32_29720.
Catechol => 2-Hydroxymuconate semialdehyde. Catechol + Oxygen <=> 2-Hydroxymuconate semialdehyde (R00816, EC 1.13.11.2). Catalysed by catechol 2,3-dioxygenase: K32_32610.
2-Hydroxymuconate <=> gamma-Oxalocrotonate (R03966, EC 5.3.2.6). Catalysed by 4-oxalocrotonate tautomerase: K32_10320, K32_21130.
Glutaryl-CoA => Crotonoyl-CoA. Glutaryl-CoA + Electron-transferring flavoprotein <=> Crotonoyl-CoA + Reduced electron-transferring flavoprotein + CO2 (R02488, EC 1.3.8.6). Catalysed by glutaryl-CoA dehydrogenase: gcdH (K32_06750).
Crotonoyl-CoA => (S)-3-Hydroxybutanoyl-CoA. (S)-3-Hydroxybutanoyl-CoA <=> Crotonoyl-CoA + H2O (R03026, EC 4.2.1.17). Catalysed by enoyl-CoA hydratase: fadB (K32_46520).
(S)-3-Hydroxybutanoyl-CoA => Acetoacetyl-CoA. (S)-3-Hydroxybutanoyl-CoA + NADP+ <=> Acetoacetyl-CoA + NADPH + H+ (R01976, EC 1.1.1.157). Catalysed by 3-hydroxybutyryl-CoA dehydrogenase: K32_39460.
Acetoacetyl-CoA => Acetyl-CoA. 2 Acetyl-CoA <=> CoA + Acetoacetyl-CoA (R00238, EC 2.3.1.9). Catalysed by acetyl-CoA C-acetyltransferase: phbA (K32_39710).
3-Sulfocatechol => 2-Hydroxymuconate. 3-Sulfocatechol + Oxygen + H2O <=> 2-Hydroxymuconate + Sulfite (R07795, EC 1.13.11.2). Catalysed by catechol 2,3-dioxygenase: K32_32610.

Name of this pathway: Benzoate degradation - Kaistia sp. 32K
KEGG pathway kai00362
Class: Metabolism > Xenobiotics biodegradation and metabolism
